DTTP biosynthesis in Streptomyces chattanoogensis

Class: Pyrimidine metabolism. Proteins placed by automatic annotation (unreviewed entries).

Member: thymidylate synthase (FAD) (EC 2.1.1.148). Genes: thyX (ADL29_19400, A0A0N0XUC9)
  dUMP + (6R)-5,10-methylene-5,6,7,8-tetrahydrofolate + NADPH + H(+) = dTMP + (6S)-5,6,7,8-tetrahydrofolate + NADP(+) [RHEA:29043]
